Gut microbiome atlas model msp_1085: D-Glutamine and D-glutamate metabolism
Organism: unclassified Oscillibacter (metagenomic species pangenome msp_1085)
3 reactions.
The model file names no subsystems; reactions are grouped by the subsystem or pathway that their identifiers have in BiGG, VMH, KEGG or MetaCyc, so a group may be only a fragment of its pathway.

1. L-Glutamate racemase (rxn00193), EC 5.1.1.3
   L-Glutamate <=> D-Glutamate  (cytosol)

2. UDP-N-acetylmuramoyl-L-alanine:D-glutamate ligase(ADP-forming) (rxn02008), EC 6.3.2.9
   ATP + D-Glutamate + UDP-N-acetylmuramoyl-L-alanine => ADP + Phosphate + H+ + UDP-N-acetylmuramoyl-L-alanyl-D-glutamate  (cytosol)

3. UDP-N-acetylmuramate:L-alanine ligase (ADP-forming) (rxn02286), EC 6.3.2.8
   ATP + L-Alanine + UDP-MurNAc => ADP + Phosphate + H+ + UDP-N-acetylmuramoyl-L-alanine  (cytosol)